Chromatin organisation > chromatin structure > DNA wrapping > histone (H2A)
Brassica oleracea, MapMan bin assignment (PLAZA 5.0)

Identifier: 12.1.1.1
Parent bin: Chromatin organisation > chromatin structure > DNA wrapping

Genes assigned to this bin (26):
BolC1t02277H, BolC1t04316H, BolC1t04835H, BolC2t06053H, BolC2t07303H, BolC2t08620H, BolC2t11888H, BolC3t13785H, BolC3t14951H, BolC3t17415H, BolC3t21330H, BolC3t21408H, BolC4t25371H, BolC5t29451H, BolC5t32030H, BolC5t33078H, BolC6t35900H, BolC6t36602H, BolC6t37407H, BolC7t44628H, BolC8t48873H, BolC8t52505H, BolC9t53513H, BolC9t56469H, BolC9t57376H,
BolC9t58108H
